Organism: Aminipila luticellarii JN-18, genome GCF_004103735.1 (Clostridia); 6 of 46 orthologous groups of one pathway present.

- Cas3, CRISPR-Cas type I system-associated endonuclease/helicase Cas3 (COG1203): EQM06_RS09485 (WP_128746206.1, 780 aa)
- Cas2, CRISPR/Cas system-associated endoribonuclease Cas2 (COG1343): EQM06_RS09455 (WP_128746201.1, 96 aa)
- Cas4, CRISPR/Cas system-associated exonuclease Cas4, RecB family (COG1468): EQM06_RS09465 (WP_128746203.1, 219 aa)
- Cas1, CRISPR-Cas system-associated integrase Cas1 (COG1518): EQM06_RS09460 (WP_128746202.1, 342 aa)
- Cas7, CRISPR-Cas system type I effector complex subunit Cas7,  RAMP superfamily (COG3649): EQM06_RS09470 (WP_128746204.1, 277 aa)
- Cas8c, CRISPR-Cas system type I-C effector complex large subunit Cas8c (COG5941): EQM06_RS09475 (WP_164914420.1, 650 aa)
Not found in this genome: Csm5 (COG1332), Cmr4 (COG1336), Csm3 (COG1337), Cas10 (COG1353), Cmr1 (COG1367), Csm2 (COG1421), Csx1 (COG1517), Csm4 (COG1567), Cas6 (COG1583), Cmr6 (COG1604), Cas5 (COG1688), Cmr3 (COG1769), Cas7 (COG1857), Cas3 (COG2254), Cmr5 (COG3337), Csa3 (COG3415), Cas9 (COG3513), Csm6 (COG4006), Cas4 (COG4343), Cas6a (COG5551), Cas10d (COG5930), Cas12a (COG5931), Cas3f (COG5932), Cas5f (COG5933), Cas6e (COG5934), Cas6f (COG5935), Cas7f (COG5936), Cas8a4 (COG5937), Cas8b1 (COG5938), Cas8b2 (COG5939), Cas8b3 (COG5940), Cas8e (COG5942), Cas8f (COG5943), Cas8g1 (COG5944), Csb1gr7 (COG5945), Csb5gr5 (COG5946), Csc1gr5 (COG5947), Csc2gr7 (COG5948), Cse2gr11 (COG5949), Csx10gr5 (COG5950)

Pathway or system: CRISPR-Cas system.
